RNA polymerase - Marasmius oreades (fairy-ring mushroom)
KEGG pathway more03020
Organism: Marasmius oreades (fairy-ring mushroom) (Eukaryotes > Fungi > Basidiomycetes > Agaricomycetes)
Genes are placed on KEGG's reference pathway by orthology. The organism may not use every step.
Class: Genetic Information Processing > Transcription

[Genes]
* RPB2 (66069893): DNA-directed RNA polymerase II subunit RPB2 [K03010; EC 2.7.7.6]
* RPB1 (66078790): DNA-directed RNA polymerase II subunit RPB1 [K03006; EC 2.7.7.6]
* E1B28_000492 (66069568): uncharacterized protein [K03011]
* E1B28_006211 (66075287): uncharacterized protein [K03008]
* E1B28_007693 (66076769): uncharacterized protein [K03012]
* RPB7 (66069895): DNA-directed RNA polymerase II subunit [K03015]
* E1B28_006378 (66075454): uncharacterized protein [K03017]
* RPC2 (66082602): DNA-directed RNA polymerase III subunit [K03021; EC 2.7.7.6]
* E1B28_008951 (66078027): uncharacterized protein [K03018; EC 2.7.7.6]
* E1B28_007365 (66076441): uncharacterized protein [K03020]
* E1B28_012773 (66081848): uncharacterized protein [K03027]
* E1B28_002697 (66071773): uncharacterized protein [K03023]
* E1B28_007521 (66076597): uncharacterized protein [K03026]
* E1B28_004643 (66073719): uncharacterized protein [K03025]
* E1B28_006167 (66075243): uncharacterized protein [K03024]
* E1B28_010419 (66079495): uncharacterized protein [K03022]
* E1B28_009861 (66078937): uncharacterized protein [K25304]
* E1B28_007906 (66076982): uncharacterized protein [K03019]
* E1B28_004733 (66073809): uncharacterized protein [K03002; EC 2.7.7.6]
* E1B28_004143 (66073219): uncharacterized protein [K02999; EC 2.7.7.6]
* E1B28_009764 (66078840): uncharacterized protein [K03000]
* E1B28_000780 (66069856): uncharacterized protein [K03004]
* E1B28_013633 (66082708): uncharacterized protein [K03005]
* E1B28_011511 (66080586): uncharacterized protein [K03013]
* E1B28_000884 (66069960): uncharacterized protein [K03014]
* E1B28_001231 (66070307): uncharacterized protein [K03016]
* E1B28_005563 (66074639): uncharacterized protein [K03007]
